superpathway of polyamine biosynthesis

Organism: Ananas comosus
Source: PineappleCyc enzyme list, placed on PMN pathways by enzyme name (computationally predicted pathway/genome database)

Identifier: PWYQT-94
Pathway class: Amide, Amidine, Amine, and Polyamine Biosynthesis
Sub-pathways: spermine biosynthesis; spermidine biosynthesis I
Linked pathways: L-arginine -> urea cycle -> L-arginine biosynthesis II (acetyl cycle)
Evidence in the reference record: computational

Summary (from the reference record of this pathway):
General Information: The polyamines (the most common of which are putrescine, spermidine and spermine) are a group of positively charged organic polycations that are involved in many biological processes, including binding to nucleic acids, stabilizing membranes, and stimulating several enzymes. In plants, polyamines have been involved in senescence and morphogenesis [PMID 11537482]. Their specific molecular functions in vivo are however not yet fully understood. putrescine and spermidine are found in all life forms, and spermine is found mostly in eukaryotes. putrescine is formed from L-arginine by arginine decarboxylase (ADC) (this pathway or, putatively, via putrescine biosynthesis I). [Note: putrescine can also be formed directly from L-ornithine by ornithine decarboxylase (ODC; EC 4.1.1.7). However, it has been shown in the literature that Arabidopsis thaliana most likely lacks enzymes catalyzing reaction EC 4.1.1.17 [PMID 11576438] (but is present in other plant species).] There are two flavors of the ADC pathway. In both cases L-arginine is first converted to agmatine by a biosynthetic arginine decarboxylase. However, in enterobacteria and mycobacteria agmatine is converted directly to putrescine by the enzyme agmatinase (this pathway), while in higher plants, Pseudomonas spp., Aeromonas spp., and lactic bacteria, agmatine is first hydrolyzed by agmatine deiminase into N-carbamoylputrescine and ammonia, and putrescine is formed by removal of the ureido group from N-carbamoylputrescine by the enzyme N-carbamoylputrescine amidohydrolase (this pathway). spermidine and spermine are formed by the addition of a propylamine moiety to putrescine and spermidine, catalyzed by aminopropyltransferases termed spermidine and spermine synthase, respectively. The propylamine group is transferred from S-adenosyl 3-(methylthio)propylamine, which is produced by the action of the pyruvoyl-containing enzyme adenosylmethionine decarboxylase. The other product of the aminopropyltransferase reaction is S-methyl-5'-thioadenosine (MTA), which is recycled back to L-methionine. Although, in Arabidopsis, several enzyme have been predicted to have agmanitase activity, allowing the direct conversion of agmatine into putrescine, their activity remains to be confirmed.

Reactions in order:
1. H2O + agmatine => ammonium + N-carbamoylputrescine (EC 3.5.3.12; AGMATINE-DEIMINASE-RXN)
   enzyme: agmatine deaminase, encoded by Aco015291
2. 2 H+ + N-carbamoylputrescine + H2O => putrescine + CO2 + ammonium (EC 3.5.1.53; N-CARBAMOYLPUTRESCINE-AMIDASE-RXN)
   enzyme: N-carbamoylputrescine amidohydrolase, encoded by Aco016732
[spermidine biosynthesis I]
3. S-adenosyl-L-methionine + H+ => S-adenosyl 3-(methylsulfanyl)propylamine + CO2 (EC 4.1.1.50; SAMDECARB-RXN)
   enzyme: S-adenosylmethionine decarboxylase, encoded by Aco028327
4. putrescine + S-adenosyl 3-(methylsulfanyl)propylamine => H+ + spermidine + S-methyl-5'-thioadenosine (EC 2.5.1.16; SPERMIDINESYN-RXN)
   enzyme: spermidine synthase, encoded by Aco000360, Aco029313
[spermine biosynthesis]
5. spermidine + S-adenosyl 3-(methylsulfanyl)propylamine => H+ + spermine + S-methyl-5'-thioadenosine (EC 2.5.1.22; SPERMINE-SYNTHASE-RXN)
   enzyme: spermine synthase, encoded by Aco000360
   follows step 3

Genes (5): Aco015291, Aco016732, Aco028327, Aco000360, Aco029313
